MapMan bin: Solute transport > channels > MCU calcium uniporter complex > regulator component MICU
Species: Brachypodium distachyon
Database: MapMan bin assignment (PLAZA 5.0)
Identifier: 24.3.15.2
Parent bin: Solute transport > channels > MCU calcium uniporter complex

Genes assigned to this bin (2):
- LOC100831007 (calcium uptake protein, mitochondrial)
- LOC100835432 (calcium uptake protein, mitochondrial)
